A KEGG organism pathway
Organism: Pediococcus acidilactici (Prokaryotes > Bacteria > Bacilli > Pediococcus)
Projected from a reference pathway through KEGG orthologs, so not all of it need apply to this organism.

Reactions:
- 4-Methylbenzyl alcohol => p-Tolualdehyde. 4-Methylbenzyl alcohol + NAD+ <=> p-Tolualdehyde + NADH + H+ (R05282, EC 1.1.1.90). Catalysed by aryl-alcohol dehydrogenase: A4V11_00520.
- 2-Methylbenzyl alcohol => 2-Methylbenzaldehyde. 2-Methylbenzyl alcohol + NAD+ <=> 2-Methylbenzaldehyde + NADH + H+ (R05348, EC 1.1.1.90). Catalysed by aryl-alcohol dehydrogenase: A4V11_00520.
- 3-Methylbenzyl alcohol => 3-Methylbenzaldehyde. 3-Methylbenzyl alcohol + NAD+ <=> 3-Methylbenzaldehyde + NADH + H+ (R05347, EC 1.1.1.90). Catalysed by aryl-alcohol dehydrogenase: A4V11_00520.
- 2-Hydroxy-5-methyl-cis,cis-muconate <=> 2-Oxo-5-methyl-cis-muconate (R05389, EC 5.3.2.6). Catalysed by 4-oxalocrotonate tautomerase: A4V11_01530.

Name of this pathway: Xylene degradation - Pediococcus acidilactici
KEGG pathway paci00622
Class: Metabolism > Xenobiotics biodegradation and metabolism
